RNA polymerase - Myxococcus sp. MxC21-1
KEGG pathway myx03020
Organism: Myxococcus sp. MxC21-1 (Prokaryotes > Bacteria > Myxococcota > Myxococcus)
Projected from a reference pathway through KEGG orthologs, so not all of it need apply to this organism.
Class: Genetic Information Processing > Transcription

[Genes]
- rpoB (QEG98_16465): DNA-directed RNA polymerase subunit beta [K03043; EC 2.7.7.6]
- rpoC (QEG98_16470): DNA-directed RNA polymerase subunit beta' [K03046; EC 2.7.7.6]
- QEG98_17835: DNA-directed RNA polymerase subunit alpha [K03040; EC 2.7.7.6]
